Pathway: Monobactam biosynthesis - Candidatus Babela massiliensis
KEGG pathway dpb00261
Organism: Candidatus Babela massiliensis (Prokaryotes > Bacteria > Bacteria incertae sedis > Babela)
The steps and any description are KEGG's general ones. This genome's genes are matched to them by orthology.
Only part of this genome's gene assignments is listed here.
Class: Metabolism > Biosynthesis of other secondary metabolites

[Reactions]
* Sulfate => Adenylyl sulfate. ATP + Sulfate <=> Diphosphate + Adenylyl sulfate (R00529, EC 2.7.7.4). Catalysed by sulfate adenylyltransferase: sat_cysC (BABL1_gene_260).
